Organism: Hordeum vulgare
Source: MapMan bin assignment (PLAZA 5.0)

Genes assigned to this bin (8):
Horvu_MOREX_7H01G471900 Horvu_MOREX_5H01G078400 Horvu_MOREX_3H01G316100 Horvu_MOREX_5H01G075700 Horvu_MOREX_1H01G502500 Horvu_MOREX_2H01G142500 Horvu_MOREX_3H01G441900 Horvu_MOREX_4H01G027300

MapMan bin: RNA biosynthesis > transcriptional regulation > transcription factor (TCX/CPP)
Identifier: 15.5.9
Parent bin: RNA biosynthesis > transcriptional regulation
